Organism: Fasciola gigantica. Proteins placed by automatic annotation (unreviewed entries).

Member: dihydropyrimidine dehydrogenase (NADP(+)) (EC 1.3.1.2). Genes: FGIG_08161 (A0A504YIC9)
  5,6-dihydrouracil + NADP(+) = uracil + NADPH + H(+) [RHEA:18093]

Pathway: beta-alanine biosynthesis (amino-acid biosynthesis) in Fasciola gigantica.
